Pyruvate oxidation in Domibacillus DTU 2020 1001157 1 SI ALB TIR 016

Genome GCF_032341995.1 (Bacilli); 6 of 10 orthologous groups present.

- AcoB, Pyruvate/2-oxoglutarate/acetoin dehydrogenase complex, dehydrogenase (E1) component, beta subunit (COG0022; EC 1.2.4.1): RRU94_RS09380 (WP_315693923.1, 335 aa), RRU94_RS10775 (WP_309088994.1, 342 aa), RRU94_RS14760 (WP_315695249.1, 327 aa), RRU94_RS20310 (WP_251270367.1, 325 aa)
- AceF, Pyruvate/2-oxoglutarate dehydrogenase complex, dihydrolipoamide acyltransferase (E2) component (COG0508; EC 2.3.1.12): RRU94_RS00330 (WP_315691299.1, 1062 aa), RRU94_RS09385 (WP_315693925.1, 443 aa), RRU94_RS10780 (WP_315694242.1, 419 aa), RRU94_RS14765 (WP_315695251.1, 409 aa), RRU94_RS16420 (WP_315695833.1, 418 aa), RRU94_RS20305 (WP_315692677.1, 454 aa)
- PorA, Pyruvate:ferredoxin oxidoreductase or related 2-oxoacid:ferredoxin oxidoreductase, alpha subunit (COG0674; EC 1.2.7.1): RRU94_RS19255 (WP_315692467.1, 580 aa)
- PorB, Pyruvate:ferredoxin oxidoreductase or related 2-oxoacid:ferredoxin oxidoreductase, beta subunit (COG1013; EC 1.2.7.1): RRU94_RS19250 (WP_251270182.1, 293 aa)
- PorG, Pyruvate:ferredoxin oxidoreductase or related 2-oxoacid:ferredoxin oxidoreductase, gamma subunit (COG1014; EC 1.2.7.1): RRU94_RS19255 (WP_315692467.1, 580 aa)
- AcoA, TPP-dependent pyruvate or acetoin dehydrogenase subunit alpha (COG1071; EC 1.2.4.1): RRU94_RS09375 (WP_315693921.1, 327 aa), RRU94_RS10770 (WP_315695916.1, 319 aa), RRU94_RS14755 (WP_315695247.1, 335 aa), RRU94_RS20315 (WP_242232173.1, 369 aa)
Not found in this genome: PorD (COG1144), PflD (COG1882), AceE (COG2609), PDC1 (COG3961)
